Organism: Thiohalospira halophila DSM 15071. Proteins placed by automatic annotation (unreviewed entries).

Sub-pathway: pyridoxine 5'-phosphate from D-erythrose 4-phosphate
Step 3 of 5: phosphoserine transaminase (EC 2.6.1.52). Genes: serC (SAMN05660831_00730, A0A1I1PDA1)
  O-phospho-L-serine + 2-oxoglutarate = 3-phosphooxypyruvate + L-glutamate [RHEA:14329]
  4-(phosphooxy)-L-threonine + 2-oxoglutarate = (R)-3-hydroxy-2-oxo-4-phosphooxybutanoate + L-glutamate [RHEA:16573]
Step 4 of 5: 4-hydroxythreonine-4-phosphate dehydrogenase (EC 1.1.1.262). Genes: pdxA (SAMN05660831_01961, A0A1I1TP52)
  4-(phosphooxy)-L-threonine + NAD(+) = 3-amino-2-oxopropyl phosphate + CO2 + NADH [RHEA:32275]
Step 5 of 5: pyridoxine 5'-phosphate synthase (EC 2.6.99.2). Genes: pdxJ (SAMN05660831_00387, A0A1I1NWJ8)
  3-amino-2-oxopropyl phosphate + 1-deoxy-D-xylulose 5-phosphate = pyridoxine 5'-phosphate + phosphate + 2 H2O + H(+) [RHEA:15265]

Pathway: pyridoxine 5'-phosphate biosynthesis (cofactor biosynthesis) in Thiohalospira halophila DSM 15071.
